One subsystem of EMBL GEMs Lysinimicrobium pelophilum NBRC 109393, a genome-scale metabolic model of Lysinimicrobium pelophilum NBRC 109393: 7 reactions and 1 gene.
The model file names no subsystems; reactions are grouped by the subsystem or pathway that their identifiers have in BiGG, VMH, KEGG or MetaCyc, so a group may be only a fragment of its pathway.

1. Benzyl alcohol dehydrogenase, EC 1.1.1.90
   Nicotinamide adenine dinucleotide + Benzyl alcohol <=> H+ + Nicotinamide adenine dinucleotide - reduced + Benzaldehyde  (cytosol)

2. Benzaldehyde dehydrogenase, EC 1.2.1.29
   H2O + Nicotinamide adenine dinucleotide + Benzaldehyde => 2 H+ + Nicotinamide adenine dinucleotide - reduced + Benzoate  (cytosol)
   Genes: WP_062381624.1

3. Benzylsuccinyl-CoA dehydrogenase
   Flavin adenine dinucleotide reduced + E-Phenylitaconyl-CoA => Flavin adenine dinucleotide oxidized + Benzylsuccinyl-CoA  (cytosol)

4. Benzylsuccinate CoA-transferase, EC 2.8.3.15
   Succinyl-CoA + Benzylsuccinate <=> Succinate + Benzylsuccinyl-CoA  (cytosol)

5. Benzylsuccinate synthase, EC 4.1.99.11
   Fumarate + Toluene <=> Benzylsuccinate  (cytosol)

6. Phenylitaconyl-CoA hydratase, EC 4.2.1.-
   H2O + E-Phenylitaconyl-CoA <=> (Hydroxymethylphenyl)succinyl-CoA  (cytosol)

7. 2-[hydroxy(phenyl)methyl]-succinyl-CoA dehydrogenase
   Nicotinamide adenine dinucleotide + (Hydroxymethylphenyl)succinyl-CoA <=> H+ + Nicotinamide adenine dinucleotide - reduced + O-Succinylbenzoyl-CoA  (cytosol)

Subsystem: Aromatic Compound degradation